Organism: Thermogutta terrifontis R1, genome GCF_002277955.1 (Planctomycetota); 34 of 67 orthologous groups of one pathway present.

- DusA, tRNA-dihydrouridine synthase (COG0042; EC 1.3.1.91): THTE_RS14680 (WP_237260156.1, 372 aa)
  (1) 5,6-dihydrouridine(20) in tRNA + NADP(+) = uridine(20) in tRNA + NADPH + H(+). (2) 5,6-dihydrouridine(20) in tRNA + NAD(+) = uridine(20) in tRNA + NADH + H(+)
- MiaA, tRNA A37 N6-isopentenylltransferase MiaA (COG0324; EC 2.5.1.75): THTE_RS16990 (WP_095416563.1, 320 aa)
  adenosine(37) in tRNA + dimethylallyl diphosphate = N(6)-dimethylallyladenosine(37) in tRNA + diphosphate
- MiaB, tRNA A37 methylthiotransferase MiaB (COG0621; EC 2.8.4.3): THTE_RS02900 (WP_095414028.1, 487 aa), THTE_RS11390 (WP_095415553.1, 439 aa), THTE_RS14580 (WP_095416116.1, 481 aa)
  N(6)-dimethylallyladenosine(37) in tRNA + (sulfur carrier)-SH + AH2 + 2 S-adenosyl-L-methionine = 2-methylsulfanyl-N(6)-dimethylallyladenosine(37) in tRNA + (sulfur carrier)-H + 5'-deoxyadenosine + L-methionine + A + S-adenosyl-L-homocysteine + 2 H(+)
- TsaB, tRNA A37 threonylcarbamoyladenosine modification protein TsaB (COG1214): THTE_RS13770 (WP_157732111.1, 232 aa)
- TsaC, tRNA A37 threonylcarbamoyladenosine synthetase subunit TsaC/SUA5/YrdC (COG0009; EC 2.7.7.87): THTE_RS17350 (WP_095416628.1, 382 aa)
  L-threonine + hydrogencarbonate + ATP = L-threonylcarbamoyladenylate + diphosphate + H2O
- TsaD, tRNA A37 threonylcarbamoyltransferase TsaD (COG0533; EC 2.3.1.234): THTE_RS14055 (WP_095416020.1, 348 aa)
  L-threonylcarbamoyladenylate + adenosine(37) in tRNA = N(6)-L-threonylcarbamoyladenosine(37) in tRNA + AMP + H(+)
- TsaE, tRNA A37 threonylcarbamoyladenosine biosynthesis protein TsaE (COG0802): THTE_RS05135 (WP_095416776.1, 172 aa)
- TrmB, tRNA G46 N7-methylase TrmB (COG0220; EC 2.1.1.33): THTE_RS03990 (WP_095414216.1, 213 aa), THTE_RS05475 (WP_095414492.1, 275 aa)
  guanosine(46) in tRNA + S-adenosyl-L-methionine = N(7)-methylguanosine(46) in tRNA + S-adenosyl-L-homocysteine
- TrmD, tRNA G37 N-methylase TrmD (COG0336; EC 2.1.1.228): THTE_RS00675 (WP_095413617.1, 273 aa)
  guanosine(37) in tRNA + S-adenosyl-L-methionine = N(1)-methylguanosine(37) in tRNA + S-adenosyl-L-homocysteine + H(+)
- MnmA, tRNA U34 2-thiouridine synthase MnmA/TrmU, contains the PP-loop ATPase domain (COG0482; EC 2.8.1.13): THTE_RS01700 (WP_095413808.1, 378 aa), THTE_RS16090 (WP_095416394.1, 332 aa)
  S-sulfanyl-L-cysteinyl-[protein] + uridine(34) in tRNA + AH2 + ATP = 2-thiouridine(34) in tRNA + L-cysteinyl-[protein] + A + AMP + diphosphate + H(+)
- MnmE, tRNA U34 5-carboxymethylaminomethyl modifying GTPase MnmE/TrmE (COG0486): THTE_RS08680 (WP_095415060.1, 474 aa), THTE_RS18295 (WP_095415860.1, 382 aa)
- MnmG, tRNA U34 5-carboxymethylaminomethyl modifying enzyme MnmG/GidA (COG0445): THTE_RS16955 (WP_095416556.1, 902 aa)
- PcnB, tRNA nucleotidyltransferase/poly(A) polymerase (COG0617; EC 2.7.7.72): THTE_RS10675 (WP_095415429.1, 426 aa)
  a tRNA precursor + 2 CTP + ATP = a tRNA with a 3' CCA end + 3 diphosphate
- QueA, S-adenosylmethionine:tRNA-ribosyltransferase-isomerase (queuine synthetase) (COG0809; EC 2.4.99.17): THTE_RS12300 (WP_237260132.1, 373 aa)
  7-aminomethyl-7-carbaguanosine(34) in tRNA + S-adenosyl-L-methionine = epoxyqueuosine(34) in tRNA + adenine + L-methionine + 2 H(+)
- QueC, 7-cyano-7-deazaguanine synthase (queuosine biosynthesis) (COG0603; EC 6.3.4.20): THTE_RS16825 (WP_095416531.1, 234 aa), THTE_RS17630 (WP_095416677.1, 233 aa)
  7-carboxy-7-carbaguanine + NH4(+) + 2 ATP = 7-cyano-7-carbaguanine + 2 AMP + 2 diphosphate + 2 H(+)
- QueD, 6-pyruvoyl-tetrahydropterin synthase (COG0720; EC 4.1.2.50): THTE_RS13260 (WP_157732091.1, 170 aa), THTE_RS16820 (WP_095416530.1, 133 aa)
  7,8-dihydroneopterin 3'-triphosphate + H2O = 6-carboxy-5,6,7,8-tetrahydropterin + triphosphate + acetaldehyde + 2 H(+)
- QueE, 7-carboxy-7-deazaguanine synthase NrdG/QueE (COG0602; EC:4.3.99.3): THTE_RS09030 (WP_095415127.1, 202 aa), THTE_RS17635 (WP_237260172.1, 261 aa)
  6-carboxy-5,6,7,8-tetrahydropterin + H(+) = 7-carboxy-7-carbaguanine + NH4(+)
- QueFC, NADPH-dependent 7-cyano-7-deazaguanine reductase QueF, C-terminal domain (COG0780; EC 1.7.1.13): THTE_RS17625 (WP_095416676.1, 124 aa)
  7-aminomethyl-7-carbaguanine + 2 NADP(+) = 7-cyano-7-carbaguanine + 2 NADPH + 3 H(+)
- QueG, Epoxyqueuosine reductase QueG (queuosine biosynthesis) (COG1600; EC 1.17.99.6): THTE_RS17345 (WP_095416943.1, 401 aa)
  epoxyqueuosine(34) in tRNA + AH2 = queuosine(34) in tRNA + A + H2O
- SpoU, tRNA G18 (ribose-2'-O)-methylase SpoU (COG0566; EC 2.1.1.34): THTE_RS02070 (WP_168175774.1, 166 aa), THTE_RS07120 (WP_095414774.1, 279 aa), THTE_RS16685 (WP_095416505.1, 287 aa)
  guanosine(18) in tRNA + S-adenosyl-L-methionine = 2'-O-methylguanosine(18) in tRNA + S-adenosyl-L-homocysteine + H(+)
- TadA, tRNA(Arg) A34 adenosine deaminase TadA (COG0590; EC 3.5.4.33): THTE_RS11220 (WP_095416866.1, 160 aa)
  adenosine(34) in tRNA + H2O + H(+) = inosine(34) in tRNA + NH4(+)
- RluF, tRNA(Tyr)-35 pseudouridylate synthase RluF (COG1187): THTE_RS10425 (WP_095416852.1, 281 aa)
- Tgt, Queuine/archaeosine tRNA-ribosyltransferase (COG0343; EC 2.4.2.29): THTE_RS05845 (WP_095414556.1, 651 aa), THTE_RS08635 (WP_095415052.1, 386 aa)
  7-aminomethyl-7-carbaguanine + guanosine(34) in tRNA = 7-aminomethyl-7-carbaguanosine(34) in tRNA + guanine
- TilS, tRNA(Ile)-lysidine synthase TilS/MesJ or tRNA-C32 2-thiocytidine synthase TtcA (COG0037; EC 6.3.4.19;EC 2.8.1.-): THTE_RS04455 (WP_157731739.1, 354 aa)
  cytidine(34) in tRNA(Ile2) + L-lysine + ATP = lysidine(34) in tRNA(Ile2) + AMP + diphosphate + H(+)
- Trm4, tRNA-C34 or C48 C5-methylase Trm4/Trm9 (COG0144; EC:2.1.1.229;EC 2.1.1.-): THTE_RS09815 (WP_095415274.1, 376 aa)
  5-(carboxymethyl)uridine(34) in tRNA + S-adenosyl-L-methionine = 5-(2-methoxy-2-oxoethyl)uridine(34) in tRNA + S-adenosyl-L-homocysteine
- CmoM, tRNA-U34 5-carboxymethoxyuridine methylase CmoM (COG2227; EC:2.1.1.-): THTE_RS09100 (WP_095415141.1, 257 aa), THTE_RS15045 (WP_095416205.1, 259 aa), THTE_RS17865 (WP_207651776.1, 469 aa)
- TapT, tRNA-U47 aminocarboxypropyltransferase TapT (COG1187; EC:2.5.1.25): THTE_RS10425 (WP_095416852.1, 281 aa)
  a uridine in tRNA + S-adenosyl-L-methionine = a 3-[(3S)-3-amino-3-carboxypropyl]uridine in tRNA + S-methyl-5'-thioadenosine + H(+)
- TrmL, tRNA(Leu) C34 or U34 (ribose-2'-O)-methylase TrmL, contains SPOUT domain (COG0219; EC 2.1.1.207): THTE_RS00805 (WP_095413639.1, 160 aa)
  (1) cytidine(34) in tRNA + S-adenosyl-L-methionine = 2'-O-methylcytidine(34) in tRNA + S-adenosyl-L-homocysteine + H(+). (2) 5-carboxymethylaminomethyluridine(34) in tRNA(Leu) + S-adenosyl-L-methionine = 5-carboxymethylaminomethyl-2'-O-methyluridine(34) in tRNA(Leu) + S-adenosyl-L-homocysteine + H(+)
- TrmO, tRNA (Thr-GGU) A37 N6-methylase (COG1720; EC 2.1.1.-): THTE_RS08150 (WP_207651809.1, 171 aa)
- TrmR, tRNA 5-hydroxyU34 O-methylase TrmR/YrrM (COG4122; EC 2.1.1.-): THTE_RS06455 (WP_095414660.1, 233 aa), THTE_RS11290 (WP_095415537.1, 253 aa)
- TruA, tRNA-U38,U39,U40 pseudouridine synthase TruA (COG0101; EC 5.4.99.12): THTE_RS07040 (WP_207651801.1, 288 aa)
  uridine(38/39/40) in tRNA = pseudouridine(38/39/40) in tRNA
- TruB, tRNA-U55 pseudouridine synthase TruB (COG0130; EC 5.4.99.25): THTE_RS14655 (WP_168175866.1, 295 aa)
  uridine(55) in tRNA = pseudouridine(55) in tRNA
- TruD, tRNA(Glu) U13 pseudouridine synthase TruD (COG0585; EC 5.4.99.27): THTE_RS01300 (WP_095413732.1, 397 aa)
  uridine(13) in tRNA = pseudouridine(13) in tRNA
- Tyw1, Wyosine [tRNA(Phe)-imidazoG37] synthetase (COG0731; EC 4.1.3.44): THTE_RS03275 (WP_237260191.1, 315 aa)
  N(1)-methylguanosine(37) in tRNA(Phe) + pyruvate + S-adenosyl-L-methionine = 4-demethylwyosine(37) in tRNA(Phe) + 5'-deoxyadenosine + L-methionine + CO2 + H2O
Not found in this genome: MiaE (COG4445), TcdA (COG1179), Bud32 (COG3642), Pcc1 (COG2892), Trm11 (COG1041), MnmC (COG4121), CCA1 (COG1746), Cgi121 (COG1617), Gcd14 (COG2519), Pus10 (COG1258), SEN2 (COG1676), SelU (COG2603), Tan1 (COG1818), Thg1 (COG4021), TiaS (COG1571), TmcA (COG1444), TmcAL (COG1323), Trl1 (COG5324), Trm5 (COG2520), Trm7 (COG0293), TrmA (COG2265), TrmFO (COG1206), TrmJ (COG0565), Dcm (COG0270), CmoB (COG0500), TrmK (COG2384), TrmN6 (COG4123), TrmY (COG1901), Trm1 (COG1867), Trm10 (COG2419), Trm14 (COG0116), Tyw3 (COG1590),  (COG2117)

Pathway or system: tRNA modification.
